A KEGG organism pathway
Organism: Acetobacter pomorum (Prokaryotes > Bacteria > Alphaproteobacteria > Acetobacter)
Projected from a reference pathway through KEGG orthologs, so not all of it need apply to this organism.
Only part of this genome's gene assignments is listed here.

## Genes
CPF11_07650: preprotein translocase subunit SecA [K03070; EC 7.4.2.8]
secD (CPF11_02135): preprotein translocase subunit SecD [K03072]
CPF11_06770: preprotein translocase subunit SecE [K03073]
secF (CPF11_02140): preprotein translocase subunit SecF [K03074]
secG (CPF11_01305): preprotein translocase subunit SecG [K03075]
CPF11_11705: signal recognition particle protein [K03106; EC 3.6.5.4]
tatB (CPF11_10020): sec-independent protein translocase protein TatB [K03117]
tatC (CPF11_10025): sec-independent protein translocase protein TatC [K03118]
CPF11_00170: conjugal transfer protein TraG [K03205; EC 7.4.2.8]
CPF11_13000: conjugal transfer protein TraG [K03205; EC 7.4.2.8]
yajC (CPF11_11240): preprotein translocase subunit YajC [K03210]
CPF11_08510: HlyD family type I secretion periplasmic adaptor subunit [K11003]
CPF11_08505: ABC transporter ATP-binding protein [K11004]
CPF11_01220: secretion protein [K12340]

This pathway is Bacterial secretion system - Acetobacter pomorum.
KEGG pathway apom03070
Class: Environmental Information Processing > Membrane transport
